# Solyc08g081190.3
Organism: Solanum lycopersicum

Ligands in cell-cell communication lists:
1. K4B7D9: listed by PlantPhoneDB; from orthologs
2. K4BDK0: listed by PlantPhoneDB; from orthologs
3. K4BDS6: listed by PlantPhoneDB; from orthologs
4. K4CNR8: listed by PlantPhoneDB; from orthologs
5. K4CVA5: listed by PlantPhoneDB; from orthologs
6. K4CX24: listed by PlantPhoneDB; from orthologs
7. K4D594: listed by PlantPhoneDB; from orthologs
8. K4DHQ4: listed by PlantPhoneDB; from orthologs